One subsystem of AGORA2 Acinetobacter pittii WC 136, a genome-scale metabolic model of Acinetobacter pittii WC 136, version 2.01: 7 reactions and 8 genes.

1. Adenosine phosphosulfate reductase (Menaquinol), EC 1.8.4.8
   Menaquinol 8 + Phosphoadenosine phosphosulfate => 2 H+ + Menaquinone 8 + adenosine 3,5-bismonophosphate(4-) + Sulfite  (cytosol)
   Genes: 903916.3.1384_12.peg

2. sulfite reductase (NADPH2), EC 1.8.1.2
   5 H+ + 3 NADPH + Sulfite => 3 H2O + Hydrogen sulfide + 3 NADP+  (cytosol)
   Genes: 903916.3.1304_14.peg

3. Sulfate adenyltransferase, EC 2.7.7.4
   ATP + GTP + H2O + sulfate => 5-adenylyl sulfate(2-) + GDP + phosphate + Diphosphate  (cytosol)
   Genes: Acinetobacter_pittii_WC_136__.RAST.CDS.2014 and Acinetobacter_pittii_WC_136__.RAST.CDS.2015
   MetaNetX MNXR69878

4. Taurine dioxygenase, EC 1.14.11.17
   2-Oxoglutarate + O2 + Taurine => Aminoacetaldehyde + CO2 + H+ + Sulfite + Succinate  (cytosol)
   Genes: Acinetobacter_pittii_WC_136__.RAST.CDS.356
   MetaNetX MNXR69939

5. FMN-dependent monooxygenase taurine
   Reduced FMN + O2 + Taurine => Aminoacetaldehyde + FMN + H2O + H+ + Sulfite  (cytosol)
   Genes: Acinetobacter_pittii_WC_136__.RAST.CDS.3365
   MetaNetX MNXR82821

6. AMP,sulfite:thioredoxin-disulfide oxidoreductase(adenosine-5-phosphosulfate-forming), EC 1.8.4.10
   H2O + Phosphoadenosine phosphosulfate + Reduced thioredoxin => AMP + 2 H+ + phosphate + Sulfite + Oxidized thioredoxin  (cytosol)
   Genes: Acinetobacter_pittii_WC_136__.RAST.CDS.1403 and Acinetobacter_pittii_WC_136__.RAST.CDS.1403
   MetaNetX MNXR81713

7. Thioredoxin reductase (EC 1.8.1.9)
   H+ + NADPH + Oxidized thioredoxin <=> NADP+ + Reduced thioredoxin  (cytosol)
   Genes: Acinetobacter_pittii_WC_136__.RAST.CDS.3806
   MetaNetX MNXR84310

Subsystem: Sulfur metabolism